Vesicle trafficking > exocytic trafficking > secretory vesicle trafficking > ECHIDNA-YIP trafficking complex > component YIP4
Allium sativum, MapMan bin assignment (PLAZA 5.0)

Identifier: 22.5.3.2.2
Parent bin: Vesicle trafficking > exocytic trafficking > secretory vesicle trafficking > ECHIDNA-YIP trafficking complex

Genes assigned to this bin (3):
- Asa0G04862
- Asa2G02273
- Asa2G03118
